Gut microbiome atlas model msp_1121: Lysine degradation
Organism: unclassified Lachnospiraceae (metagenomic species pangenome msp_1121)
5 reactions.
The model file names no subsystems; reactions are grouped by the subsystem or pathway that their identifiers have in BiGG, VMH, KEGG or MetaCyc, so a group may be only a fragment of its pathway.

1. L-Lysine carboxy-lyase, EC 4.1.1.18
   L-Lysine + H+ -> CO2 + Cadaverine  (cytosol)

2. Butanoyl-CoA:(acceptor) 2,3-oxidoreductase, EC 1.3.1.44, 1.3.99.2
   NADH + H+ + Crotonyl-CoA -> NAD + Butyryl-CoA  (cytosol)

3. Butanoyl-CoA:acetoacetate CoA-transferase, EC 2.8.3.9
   Butyryl-CoA + Acetoacetate <-> Butyrate + Acetoacetyl-CoA  (cytosol)

4. 4-Trimethylammoniobutanal:NAD+ 1-oxidoreductase, EC 1.2.1.3, 1.2.1.47
   H2O + NAD + 4-Trimethylammoniobutanal -> NADH + 2 H+ + gamma-butyrobetaine  (cytosol)

5. 5,10-Methylenetetrahydrofolate:glycine hydroxymethyltransferase, EC 2.1.2.1, 4.1.2.-
   Glycine + 4-Trimethylammoniobutanal <-> 3-Hydroxy-N6,N6,N6-trimethyl-L-lysine  (cytosol)